2763667.3 (emmamglass/ProbioticsAndWomensHealth): Tryptophan metabolism
Organism: Wansuia hejianensis
10 reactions and 9 genes.
The model file names no subsystems; reactions are grouped by the subsystem or pathway that their identifiers have in BiGG, VMH, KEGG or MetaCyc, so a group may be only a fragment of its pathway.
Gene identifiers with a prefix, such as sufl:FIL70_14010, appear to be sequence matches in KEGG and can belong to other species.

reaction | equation | compartment | EC | gene rule | PMID
2-Aminomuconate Aminohydrolase | o-Aminomuconate + H2O → 4-Oxalocrotonate + NH3 | cytosol | 3.5.99.5 | sufl:FIL70_14010 | -
Indole Acetamide Hydrolase | Indole-3-acetamide + H2O → Indoleacetate + NH3 | cytosol | 3.5.1.4 | vei:Veis_0353 or lagg:B0E33_10030 | -
3-Indoleacetonitrile aminohydrolase | 3-Indoleacetonitrile + 2 H2O ⇌ NH3 + Indoleacetate | cytosol | 3.5.5.1 | lrs:PX52LOC_04805 | -
Indole-3-acetaldehyde:NAD+ oxidoreductase | Indoleacetaldehyde + H2O + NAD ⇌ NADH + 2 H+ + Indoleacetate | cytosol | 1.2.1.3 | rum:CK1_37570 or cpor:BED41_00575 | -
2-Amino-3-carboxymuconate semialdehyde carboxy-lyase | 2-Amino-3-carboxymuconate semialdehyde + H+ → 2-Aminomuconate semialdehyde + CO2 | cytosol | 4.1.1.45 | fpn:ABE65_004715 | -
Arylformamidase | N-Formylkynurenine + H2O ⇌ L-Kynurenine + Formate + H+ | cytosol | 3.5.1.9 | pnp:IJ22_11970 | -
Aryl-formylamine amidohydrolase | 5-Hydroxy-N-formylkynurenine + H2O ⇌ 5-Hydroxykynurenine + Formate + H+ | cytosol | 3.5.1.9 | pnp:IJ22_11970 | -
N-Formylanthranilate amidohydrolase | Formylanthranilate + H2O ⇌ Formate + H+ + Anthranilate | cytosol | 3.5.1.9 | pnp:IJ22_11970 | -
Hydorogen-peroxide:hydrogen-peroxide oxidoreductase | 2 3-Hydroxyanthranilate + 4 O2 → 2 O2- + Cinnavalininate + 2 H2O2 + 2 H+ | cytosol | 1.11.1.21, 1.11.1.6 | rsa:RSal33209_0845 | -
5-Hydroxyindoleacetaldehyde:NAD+ oxidoreductase | 5-Hydroxyindoleacetaldehyde + H2O + NAD ⇌ 5-Hydroxyindoleacetate + NADH + 2 H+ | cytosol | 1.2.1.3 | rum:CK1_37570 or cpor:BED41_00575 | -

Genes: sufl:FIL70_14010, vei:Veis_0353, lagg:B0E33_10030, fpn:ABE65_004715, pnp:IJ22_11970, rsa:RSal33209_0845, lrs:PX52LOC_04805, rum:CK1_37570, cpor:BED41_00575